Organism: Magnolia biondii
Source: MapMan bin assignment (PLAZA 5.0)

Genes assigned to this bin (3):
- MBI05_g29537_MAGBIO
- MBI14_g16234_MAGBIO
- MBI15_g03196_MAGBIO

MapMan bin: Lipid metabolism > sphingolipid biosynthesis > ceramide synthase (LOH)
Identifier: 5.4.6
Parent bin: Lipid metabolism > sphingolipid biosynthesis
